L-valine biosynthesis in Paractinoplanes abujensis

Class: Amino-acid biosynthesis. Proteins placed by automatic annotation (unreviewed entries).

Sub-pathway: L-valine from pyruvate
Step 1 of 4: acetolactate synthase (EC 2.2.1.6). Genes: BKA14_007317 (A0A7W7CYT0), BKA14_007318 (A0A7W7CYT6)
  2 pyruvate + H(+) = (2S)-2-acetolactate + CO2 [RHEA:25249]
Step 2 of 4: ketol-acid reductoisomerase (NADP(+)) (EC 1.1.1.86); ketol-acid reductoisomerase [NAD(P)(+)] (EC 1.1.1.383). Genes: ilvC (BKA14_007319, A0A7W7CYW3)
  (2R)-2,3-dihydroxy-3-methylbutanoate + NADP(+) = (2S)-2-acetolactate + NADPH + H(+) [RHEA:22068]
  (2R,3R)-2,3-dihydroxy-3-methylpentanoate + NADP(+) = (S)-2-ethyl-2-hydroxy-3-oxobutanoate + NADPH + H(+) [RHEA:13493]
Step 3 of 4: dihydroxy-acid dehydratase (EC 4.2.1.9). Genes: ilvD (BKA14_007315, A0A7W7CYV9)
  (2R,3R)-2,3-dihydroxy-3-methylpentanoate = (S)-3-methyl-2-oxopentanoate + H2O [RHEA:27694]
  (2R)-2,3-dihydroxy-3-methylbutanoate = 3-methyl-2-oxobutanoate + H2O [RHEA:24809]
Step 4 of 4: branched-chain-amino-acid transaminase (EC 2.6.1.42). Genes: BKA14_007328 (A0A7W7G692)
  L-isoleucine + 2-oxoglutarate = (S)-3-methyl-2-oxopentanoate + L-glutamate [RHEA:24801]
  L-valine + 2-oxoglutarate = 3-methyl-2-oxobutanoate + L-glutamate [RHEA:24813]
  L-leucine + 2-oxoglutarate = 4-methyl-2-oxopentanoate + L-glutamate [RHEA:18321]
